Lysine biosynthesis in unclassified Clostridiales 5 (metagenomic species pangenome msp_0311)
Subsystem of Gut microbiome atlas model msp_0311, a genome-scale metabolic model of unclassified Clostridiales 5 (metagenomic species pangenome msp_0311). It holds 12 reactions.
The model file names no subsystems; reactions are grouped by the subsystem or pathway that their identifiers have in BiGG, VMH, KEGG or MetaCyc, so a group may be only a fragment of its pathway.

1. 2-Hydroxybutane-1,2,4-tricarboxylate 2-oxoglutarate-lyase, EC 2.3.3.14, 4.1.3.21
   H2O + Acetyl-CoA + 2-Oxoglutarate -> CoA + H+ + Homocitrate  (cytosol)

2. L-2-Aminoadipate:2-oxoglutarate aminotransferase, EC 2.6.1.39
   2-Oxoglutarate + L-2-Aminoadipate <-> L-Glutamate + 2-Oxoadipate  (cytosol)

3. Acetyl-L,L-diaminopimelate aminotransferase, EC 2.6.1.-
   2-Oxoglutarate + N-acetyl-LL-2,6-diaminopimelate <-> L-Glutamate + L-2-Acetamido-6-oxopimelate  (cytosol)

4. Acetyl-CoA:L-2,3,4,5-tetrahydrodipicolinate N2-acetyltransferase, EC 2.3.1.89
   H2O + Acetyl-CoA + tetrahydrodipicolinate <-> CoA + L-2-Acetamido-6-oxopimelate  (cytosol)

5. N6-Acetyl-LL-2,6-diaminoheptanedioate amidohydrolase, EC 3.5.1.47
   H2O + N-acetyl-LL-2,6-diaminopimelate -> Acetate + LL-2,6-Diaminopimelate  (cytosol)

6. LL-2,6-Diaminoheptanedioate 2-epimerase, EC 5.1.1.7
   LL-2,6-Diaminopimelate <-> meso-2,6-Diaminopimelate  (cytosol)

7. meso-2,6-Diaminoheptanedioate carboxy-lyase, EC 4.1.1.20
   H+ + meso-2,6-Diaminopimelate -> CO2 + L-Lysine  (cytosol)

8. meso-2,6-diaminoheptanedioate:NADP+ oxidoreductase (deaminating), EC 1.4.1.16
   H2O + NADP + meso-2,6-Diaminopimelate <-> NADPH + NH3 + H+ + L-2-Amino-6-oxopimelate  (cytosol)

9. UDP-N-acetylmuramoyl-L-alanyl-D-glutamate:meso-2,6-, EC 6.3.2.13
   ATP + meso-2,6-Diaminopimelate + UDP-N-acetylmuramoyl-L-alanyl-D-glutamate -> ADP + Phosphate + H+ + UDP-N-acetylmuramoyl-L-alanyl-D-gamma-glutamyl-meso-2-6-diaminopimelate  (cytosol)

10. UDP-N-acetylmuramoyl-L-alanyl-D-glutamyl-meso-2,6-, EC 6.3.2.10, 6.3.2.15
   ATP + Ala-Ala + UDP-N-acetylmuramoyl-L-alanyl-D-gamma-glutamyl-meso-2-6-diaminopimelate -> ADP + Phosphate + H+ + UDP-N-acetylmuramoyl-L-alanyl-D-glutamyl-6-carboxy-L-lysyl-D-alanyl- D-alanine  (cytosol)

11. 2,3,4,5-Tetrahydrodipicolinate:NAD+ oxidoreductase, EC 1.3.1.26
   NAD + tetrahydrodipicolinate <-> NADH + H+ + Dihydrodipicolinate  (cytosol)

12. 2,3,4,5-Tetrahydrodipicolinate:NADP+ oxidoreductase, EC 1.3.1.26
   NADP + tetrahydrodipicolinate <-> NADPH + H+ + Dihydrodipicolinate  (cytosol)